2518162.3 (emmamglass/ProbioticsAndWomensHealth): Histidine metabolism
Organism: Peptacetobacter hominis
5 reactions and 12 genes.
The model file names no subsystems; reactions are grouped by the subsystem or pathway that their identifiers have in BiGG, VMH, KEGG or MetaCyc, so a group may be only a fragment of its pathway.
Identifiers like phx:KGNDJEFE_01720 are KEGG genes, often of other species, which seem to stand in for this genome's matching genes.

1. Imidazole acetaldehyde:NAD+ oxidoreductase, EC 1.2.1.3
   Imidazole acetaldehyde + H2O + NAD ⇌ 4-Imidazoleacetate + NADH + 2 H+  (cytosol)
   Genes: phx:KGNDJEFE_01720

2. 4-imidazolone-5-propanoate amidohydrolase, EC 3.5.2.7
   4-Imidazolone-5-propanoate + H2O → N-Formimino-L-glutamate  (cytosol)
   Genes: csta:CSTAT_08210 or nmk:CHR53_11395

3. 5-Formiminotetrahydrofolate:L-glutamate N-formiminotransferase, EC 2.1.2.5
   5-Formiminotetrahydrofolate + L-Glutamate ⇌ Tetrahydrofolate + N-Formimino-L-glutamate  (cytosol)
   Genes: bbau:AEM51_01765

4. 5-Amino-2-oxopentanoate:2-oxoglutarate aminotransferase, EC 2.6.1.9
   imidazole acetol-phosphate + L-Glutamate ⇌ 2-Oxoglutarate + L-histidinol-phosphate  (cytosol)
   Genes: ova:OBV_00820

5. HISTIDPHOS-RXN, EC 3.1.3.15
   L-histidinol-phosphate + H2O → L-Histidinol + Phosphate  (cytosol)
   Genes: pnp:IJ22_30660 or csb:CLSA_c25720 or cbv:U729_195 or cbv:U729_2281 or phx:KGNDJEFE_00887 or erm:EYR00_03485 or phx:KGNDJEFE_02068